Alginate biosynthesis in Usitatibacter palustris

Class: Glycan biosynthesis. Proteins placed by automatic annotation (unreviewed entries).

Other members. Genes: DSM104440_03337 (A0A6M4HBB0)
